Naphthalene degradation - Streptococcus vestibularis
KEGG pathway svb00626
Organism: Streptococcus vestibularis (Prokaryotes > Bacteria > Bacilli > Streptococcus)
Projected from a reference pathway through KEGG orthologs, so not all of it need apply to this organism.
Class: Metabolism > Xenobiotics biodegradation and metabolism

Reactions:
* 1-Hydroxymethylnaphthalene => 1-Naphthaldehyde. 1-Hydroxymethylnaphthalene + NAD+ <=> 1-Naphthaldehyde + NADH + H+ (R06917, EC 1.1.1.1). Catalysed by acetaldehyde dehydrogenase / alcohol dehydrogenase: adhE (NCTC12167_01827); alcohol dehydrogenase, propanol-preferring: adhA (NCTC12167_00866).
* (2-Naphthyl)methanol => 2-Naphthaldehyde. (2-Naphthyl)methanol + NAD+ <=> 2-Naphthaldehyde + NADH + H+ (R06927, EC 1.1.1.1). Catalysed by acetaldehyde dehydrogenase / alcohol dehydrogenase: adhE; alcohol dehydrogenase, propanol-preferring: adhA.
